Selenocysteinyl-tRNA(Sec) biosynthesis in Paracoccus hibiscisoli

Class: Aminoacyl-tRNA biosynthesis. Proteins placed by automatic annotation (unreviewed entries).

Sub-pathway: L-seryl-tRNA(Sec) from L-serine and tRNA(Sec)
Step 1 of 1: serine--tRNA ligase (EC 6.1.1.11). Genes: serS (FA740_03630, A0A4U0QWX2)
  tRNA(Sec) + L-serine + ATP = L-seryl-tRNA(Sec) + AMP + diphosphate + H(+) [RHEA:42580]
  tRNA(Ser) + L-serine + ATP = L-seryl-tRNA(Ser) + AMP + diphosphate + H(+) [RHEA:12292]

Sub-pathway: selenocysteinyl-tRNA(Sec) from L-seryl-tRNA(Sec) (bacterial route)
Step 1 of 1: L-seryl-tRNA(Sec) selenium transferase (EC 2.9.1.1). Genes: selA (FA740_09585, A0A4U0R893)
  L-seryl-tRNA(Sec) + selenophosphate + H(+) = L-selenocysteinyl-tRNA(Sec) + phosphate [RHEA:22728]
